A KEGG organism pathway
Organism: Candidatus Accumulibacter phosphatis (Prokaryotes > Bacteria > Betaproteobacteria > Accumulibacter)
Genes are placed on KEGG's reference pathway by orthology. The organism may not use every step.

Genes
- CAP2UW1_1080: transcription-repair coupling factor [K03723; EC 5.6.2.4]
- CAP2UW1_0126: excinuclease ABC, A subunit [K03701]
- CAP2UW1_2332: excinuclease ABC, B subunit [K03702]
- CAP2UW1_1558: excinuclease ABC, C subunit [K03703]
- CAP2UW1_0952: UvrD/REP helicase [K03657; EC 5.6.2.4]
- CAP2UW1_3142: UvrD/REP helicase [K03657; EC 5.6.2.4]
- CAP2UW1_1117: DNA polymerase I [K02335; EC 2.7.7.7]
- CAP2UW1_3629: DNA ligase, NAD-dependent [K01972; EC 6.5.1.2]

The pathway described above: Nucleotide excision repair - Candidatus Accumulibacter phosphatis
KEGG pathway app03420
Class: Genetic Information Processing > Replication and repair
